Organism: Ananas comosus
Source: MapMan bin assignment (PLAZA 5.0)

Genes assigned to this bin (1):
- Aco021098

MapMan bin: Protein translocation > nucleus > nucleocytoplasmic transport > nuclear pore complex (NPC) > inner ring > scaffold nucleoporin (NUP188)
Identifier: 23.5.1.1.2.2
Parent bin: Protein translocation > nucleus > nucleocytoplasmic transport > nuclear pore complex (NPC) > inner ring
